# Monobactam biosynthesis - Desulfosarcina widdelii
KEGG pathway dwd00261
Organism: Desulfosarcina widdelii (Prokaryotes > Bacteria > Thermodesulfobacteriota > Desulfosarcina)
Projected from a reference pathway through KEGG orthologs, so not all of it need apply to this organism.
Class: Metabolism > Biosynthesis of other secondary metabolites

[Reactions]
L-Aspartate => 4-Phospho-L-aspartate. ATP + L-Aspartate <=> ADP + 4-Phospho-L-aspartate (R00480, EC 2.7.2.4). Catalysed by aspartate kinase: DSCW_10290, DSCW_15520, ask (DSCW_25310).
Sulfate => Adenylyl sulfate. ATP + Sulfate <=> Diphosphate + Adenylyl sulfate (R00529, EC 2.7.7.4). Catalysed by sulfate adenylyltransferase: sopT (DSCW_04420), sat (DSCW_35520).
Pyruvate + L-Aspartate 4-semialdehyde => (2S,4S)-4-Hydroxy-2,3,4,5-tetrahydrodipicolinate. L-Aspartate 4-semialdehyde + Pyruvate <=> (2S,4S)-4-Hydroxy-2,3,4,5-tetrahydrodipicolinate + H2O (R10147, EC 4.3.3.7). Catalysed by 4-hydroxy-tetrahydrodipicolinate synthase: dapA (DSCW_41370).
(2S,4S)-4-Hydroxy-2,3,4,5-tetrahydrodipicolinate => 2,3,4,5-Tetrahydrodipicolinate. 2,3,4,5-Tetrahydrodipicolinate + NAD+ + H2O <=> (2S,4S)-4-Hydroxy-2,3,4,5-tetrahydrodipicolinate + NADH + H+ (R04198, EC 1.17.1.8). Catalysed by 4-hydroxy-tetrahydrodipicolinate reductase: DSCW_12540.
(2S,4S)-4-Hydroxy-2,3,4,5-tetrahydrodipicolinate => 2,3,4,5-Tetrahydrodipicolinate. 2,3,4,5-Tetrahydrodipicolinate + NADP+ + H2O <=> (2S,4S)-4-Hydroxy-2,3,4,5-tetrahydrodipicolinate + NADPH + H+ (R04199, EC 1.17.1.8). Catalysed by 4-hydroxy-tetrahydrodipicolinate reductase: DSCW_12540.

[Other genes on the map]
asd_1 (DSCW_28910): aspartate-semialdehyde dehydrogenase [K00133; EC 1.2.1.11]
asd_2 (DSCW_29860): aspartate-semialdehyde dehydrogenase [K00133; EC 1.2.1.11]
